AGORA2 Klebsiella oxytoca CAV1374: Vitamin B12 metabolism
Organism: Klebsiella oxytoca CAV1374
26 reactions and 19 genes.
Reactions are grouped by the subsystem they have in other AGORA2 strains.

1. Cobinamide adenyltransferase (CBIAT), EC 2.5.1.17
   ATP + Cobinamide + H+ <-> Adenosyl cobinamide + triphosphate(5-)  (cytoplasm)
   Genes: Klebsiella_oxytoca_CAV1374__.RAST.CDS.4700 or Klebsiella_oxytoca_CAV1374__.RAST.CDS.3912
   MetaNetX MNXR81868

2. Adenosyl cobinamide kinase (ADOCBIK), EC 2.7.1.156
   Adenosyl cobinamide + ATP -> Adenosyl cobinamide phosphate + ADP + H+  (cytoplasm)
   Genes: Klebsiella_oxytoca_CAV1374__.RAST.CDS.1519 or Klebsiella_oxytoca_CAV1374__.RAST.CDS.2437
   MetaNetX MNXR81559

3. Adenosyl cobinamide phosphate guanyltransferase (ACBIPGT), EC 2.7.1.156
   Adenosyl cobinamide phosphate + GTP + H+ -> Adenosine-GDP-cobinamide + Diphosphate  (cytoplasm)
   Genes: Klebsiella_oxytoca_CAV1374__.RAST.CDS.1519 or Klebsiella_oxytoca_CAV1374__.RAST.CDS.2437
   MetaNetX MNXR356

4. Adenosylcobalamin 5-phosphate synthase (ADOCBLS), EC 3.1.3.73
   Adenosine-GDP-cobinamide + N1-(alpha-D-ribosyl)-5,6-dimethylbenzimidazole -> Adenosylcobalamin + GMP + H+  (cytoplasm)
   Genes: Klebsiella_oxytoca_CAV1374__.RAST.CDS.2438
   MetaNetX MNXR81563

5. Adenosyl cobinamide kinase (GTP) (ADOCBIK2), EC 2.7.1.156
   Adenosyl cobinamide + GTP -> Adenosyl cobinamide phosphate + GDP + H+  (cytoplasm)
   Genes: Klebsiella_oxytoca_CAV1374__.RAST.CDS.1519 or Klebsiella_oxytoca_CAV1374__.RAST.CDS.2437
   MetaNetX MNXR85460

6. NADH cobIIalamin oxidoreductase (CBL2D), EC 1.16.1.4
   2 Cob(I)alamin + H+ + NAD+ <-> 2 Cob(II)alamin + NADH  (cytoplasm)
   Genes: Klebsiella_oxytoca_CAV1374__.RAST.CDS.1483
   MetaNetX MNXR84736

7. precorrin-8X methylmutase (CPC8MM), EC 5.4.1.2
   cobalt-precorrin 8 <-> Cobyrinate  (cytoplasm)
   Genes: Klebsiella_oxytoca_CAV1374__.RAST.CDS.1504
   MetaNetX MNXR82041

8. Oxygen Independent coproporphyrinogen-III oxidase (CPPPGO2), EC 1.3.99.22
   2 S-Adenosyl-L-methionine + Coproporphyrinogen III -> 2 CO2 + 2 5-Deoxyadenosine + 2 L-methionine + Protoporphyrinogen IX  (cytoplasm)
   Genes: Klebsiella_oxytoca_CAV1374__.RAST.CDS.323
   MetaNetX MNXR1273

9. protoporphyrinogen oxidase (anaerobic) (PPPGO3), EC 1.3.3.4
   3 Fumarate + Protoporphyrinogen IX -> Protoporphyrin + 3 Succinate  (cytoplasm)
   Genes: Klebsiella_oxytoca_CAV1374__.RAST.CDS.118
   MetaNetX MNXR69778

10. cob(I)yrinic acid a,c-diamide adenosyltransferase (CYRDAAT), EC 2.5.1.17
   ATP + Cob(I)yrinate a,c diamide + H+ -> Adenosyl cobyrinate diamide + triphosphate(5-)  (cytoplasm)
   Genes: Klebsiella_oxytoca_CAV1374__.RAST.CDS.3912 or Klebsiella_oxytoca_CAV1374__.RAST.CDS.4700
   MetaNetX MNXR82082

11. adenosylcobyric acid synthase (glutamine-hydrolysing) (ADCYRS), EC 6.3.5.10
   Adenosyl cobyrinate diamide + 4 ATP + 4 L-glutamine + 4 H2O -> adenosyl-cobyric acid + 4 ADP + 4 L-glutamate + 4 H+ + 4 phosphate  (cytoplasm)
   Genes: Klebsiella_oxytoca_CAV1374__.RAST.CDS.1518
   MetaNetX MNXR81554

12. adenosylcobinamide-phosphate synthase (ADCPS1), EC 6.3.1.10
   adenosyl-cobyric acid + 1-Aminopropan-2-ol + ATP -> Adenosyl cobinamide + ADP + H+ + phosphate  (cytoplasm)
   Genes: Klebsiella_oxytoca_CAV1374__.RAST.CDS.1503
   MetaNetX MNXR81553

13. adenosylcobinamide-phosphate synthase (ADCPS2), EC 6.3.1.10
   adenosyl-cobyric acid + D-1-Aminopropan-2-ol O-phosphate + ATP -> Adenosyl cobinamide phosphate + ADP + H+ + phosphate  (cytoplasm)
   Genes: Klebsiella_oxytoca_CAV1374__.RAST.CDS.1503
   MetaNetX MNXR469

14. precorrin-3B C17-methyltransferase (PC17M), EC 2.1.1.131
   S-Adenosyl-L-methionine + Precorrin 3B -> S-Adenosyl-L-homocysteine + 3 H+ + Precorrin 4  (cytoplasm)
   Genes: Klebsiella_oxytoca_CAV1374__.RAST.CDS.1510
   MetaNetX MNXR4114

15. S adenosyl L methionine precorrin 1 C methyltransferase (P1CM)
   S-Adenosyl-L-methionine + Precorrin 1 <-> S-Adenosyl-L-homocysteine + dihydrosirohydrochlorin  (cytoplasm)
   Genes: Klebsiella_oxytoca_CAV1374__.RAST.CDS.803 or Klebsiella_oxytoca_CAV1374__.RAST.CDS.1574
   MetaNetX MNXR6043

16. S adenosyl L methionine uroporphyrinogen III C methyltransferase (UPP3MT3)
   S-Adenosyl-L-methionine + Uroporphyrinogen III <-> S-Adenosyl-L-homocysteine + H+ + Precorrin 1  (cytoplasm)
   Genes: Klebsiella_oxytoca_CAV1374__.RAST.CDS.1574 or Klebsiella_oxytoca_CAV1374__.RAST.CDS.803
   MetaNetX MNXR5475

17. precorrin-2 C20-methyltransferase (PC20M), EC 2.1.1.130
   S-Adenosyl-L-methionine + dihydrosirohydrochlorin -> S-Adenosyl-L-homocysteine + H+ + Precorrin 3 A  (cytoplasm)
   Genes: Klebsiella_oxytoca_CAV1374__.RAST.CDS.1513
   MetaNetX MNXR4115

18. precorrin-4 C11-methyltransferase (PC11M), EC 2.1.1.133
   S-Adenosyl-L-methionine + Precorrin 4 -> S-Adenosyl-L-homocysteine + H+ + Precorrin 5  (cytoplasm)
   Genes: Klebsiella_oxytoca_CAV1374__.RAST.CDS.1508
   MetaNetX MNXR4113

19. precorrin-8X methylmutase (PC8XM), EC 5.4.1.2
   H+ + Precorrin 8 -> Hydrogenobyrinate  (cytoplasm)
   Genes: Klebsiella_oxytoca_CAV1374__.RAST.CDS.1504
   MetaNetX MNXR83577

20. alpha-ribazole 5-phosphate phosphatase (RZ5PP), EC 3.1.3.-
   N1-(5-Phospho-alpha-D-ribosyl)-5,6-dimethylbenzimidazole + H2O -> phosphate + N1-(alpha-D-ribosyl)-5,6-dimethylbenzimidazole  (cytoplasm)
   Genes: Klebsiella_oxytoca_CAV1374__.RAST.CDS.4777
   MetaNetX MNXR4671

21. sirohydrochlorin cobaltochelatase, irreversible (SHCHCC2), EC 4.99.1.3
   Co2+ + sirohydrochlorin -> cobalt-precorrin 2 + H+  (cytoplasm)
   Genes: Klebsiella_oxytoca_CAV1374__.RAST.CDS.1512
   MetaNetX MNXR85382

22. precorrin-2 C20-methyltransferase (CPC2MT), EC 2.1.1.130
   S-Adenosyl-L-methionine + cobalt-precorrin 2 -> S-Adenosyl-L-homocysteine + cobalt-precorrin 3 + H+  (cytoplasm)
   Genes: Klebsiella_oxytoca_CAV1374__.RAST.CDS.1513
   MetaNetX MNXR82029

23. precorrin-3B C17-methyltransferase (CPC3MT), EC 2.1.1.131
   S-Adenosyl-L-methionine + cobalt-precorrin 3 -> S-Adenosyl-L-homocysteine + cobalt-precorrin 4  (cytoplasm)
   Genes: Klebsiella_oxytoca_CAV1374__.RAST.CDS.1510
   MetaNetX MNXR68567

24. precorrin-4 C11-methyltransferase (CPC4MT), EC 2.1.1.133
   S-Adenosyl-L-methionine + cobalt-precorrin 4 -> S-Adenosyl-L-homocysteine + cobalt-precorrin 5 + H+  (cytoplasm)
   Genes: Klebsiella_oxytoca_CAV1374__.RAST.CDS.1508
   MetaNetX MNXR68568

25. sirohydrochlorin ferrochelatase (SHCHF), EC 2.1.1.107, 1.3.1.76, 4.99.1.4
   Fe2+ + sirohydrochlorin -> 3 H+ + Siroheme  (cytoplasm)
   Genes: Klebsiella_oxytoca_CAV1374__.RAST.CDS.1574 or Klebsiella_oxytoca_CAV1374__.RAST.CDS.1512 or Klebsiella_oxytoca_CAV1374__.RAST.CDS.803
   MetaNetX MNXR69900

26. threonine-phosphate decarboxylase (THRPD), EC 4.1.1.81
   H+ + L-Threonine O-3-phosphate -> D-1-Aminopropan-2-ol O-phosphate + CO2  (cytoplasm)
   Genes: Klebsiella_oxytoca_CAV1374__.RAST.CDS.1477
   MetaNetX MNXR5061

Genes: Klebsiella_oxytoca_CAV1374__.RAST.CDS.1519, Klebsiella_oxytoca_CAV1374__.RAST.CDS.2437, Klebsiella_oxytoca_CAV1374__.RAST.CDS.1503, Klebsiella_oxytoca_CAV1374__.RAST.CDS.1518, Klebsiella_oxytoca_CAV1374__.RAST.CDS.2438, Klebsiella_oxytoca_CAV1374__.RAST.CDS.4700, Klebsiella_oxytoca_CAV1374__.RAST.CDS.3912, Klebsiella_oxytoca_CAV1374__.RAST.CDS.1483, Klebsiella_oxytoca_CAV1374__.RAST.CDS.1513, Klebsiella_oxytoca_CAV1374__.RAST.CDS.1510, Klebsiella_oxytoca_CAV1374__.RAST.CDS.1508, Klebsiella_oxytoca_CAV1374__.RAST.CDS.1504, Klebsiella_oxytoca_CAV1374__.RAST.CDS.323, Klebsiella_oxytoca_CAV1374__.RAST.CDS.803, Klebsiella_oxytoca_CAV1374__.RAST.CDS.1574, Klebsiella_oxytoca_CAV1374__.RAST.CDS.118, Klebsiella_oxytoca_CAV1374__.RAST.CDS.4777, Klebsiella_oxytoca_CAV1374__.RAST.CDS.1512, Klebsiella_oxytoca_CAV1374__.RAST.CDS.1477